Disease: gallbladder cancer
Species: Mus musculus
Database: Rat Genome Database disease ontology annotations
Description: A biliary tract cancer that is located in the gallbladder.
Identifier: DOID:3121
Synonyms: cancer of gallbladder; gallbladder Ca; gall bladder cancer; gall bladder cancers; gallbladder cancers; localized malignant gallbladder neoplasm
Parent terms: is a biliary tract cancer; is a Gallbladder Neoplasms
Child terms with annotated genes: gallbladder carcinoma (21)
Evidence codes: ISO sequence orthology

Genes annotated directly (25):
- Apc (APC, WNT signaling pathway regulator): disease progression, ISO PMID:26715268
- Apob (apolipoprotein B): ISO PMID:20082485 | susceptibility, ISO PMID:17696941
- Apoe (apolipoprotein E): susceptibility, ISO PMID:18296645
- Axin2 (axin 2): disease progression, ISO PMID:26715268
- Braf (B-Raf proto-oncogene, serine/threonine kinase): ISO from ClinVar
- Bub1b (BUB1B, mitotic checkpoint serine/threonine kinase): ISO PMID:18497548
- Calr (calreticulin): exacerbates, ISO PMID:33591948
- Ccr5 (C-C motif chemokine receptor 5): onset, ISO PMID:18405329
- Ctnnb1 (catenin beta 1): ISO from ClinVar PMID:10597266
- Cyp17a1 (cytochrome P450, family 17, subfamily a, polypeptide 1): susceptibility, ISO PMID:16381022
- Cyp1a1 (cytochrome P450, family 1, subfamily a, polypeptide 1): ISO PMID:18287863; ISO PMID:18990008
- Dpyd (dihydropyrimidine dehydrogenase): disease progression, ISO PMID:16619549
- Egf (epidermal growth factor): ISO PMID:8093356 | susceptibility, ISO PMID:18571008
- Gli1 (GLI-Kruppel family member GLI1): disease progression, ISO PMID:26715268
- Gstm1 (glutathione S-transferase, mu 1): ISO PMID:26925680
- Junb (jun B proto-oncogene, AP-1 transcription factor subunit): exacerbates, ISO PMID:26318166
- Keap1 (kelch-like ECH-associated protein 1): ISO PMID:18692501
- Kras (Kras proto-oncogene, GTPase): ISO from ClinVar PMID:15696205
- Lrp1b (low density lipoprotein-related protein 1B): ameliorates, ISO PMID:32898339
- Pik3ca (phosphatidylinositol-4,5-bisphosphate 3-kinase catalytic subunit alpha): ISO from ClinVar PMID:15016963
- Rbp4 (retinol binding protein 4, plasma): disease progression, ISO PMID:37273108
- Rictor (RPTOR independent companion of MTOR, complex 2): ISO PMID:24508317
- Smad4 (SMAD family member 4): ISO from ClinVar PMID:10479724
- Trp53 (transformation related protein 53): ISO from ClinVar PMID:11370630
- Xrcc1 (X-ray repair complementing 1): susceptibility, ISO PMID:19266243

Further genes annotated to more specific terms (21):
Tymp Clptm1l Ace Mir155 Ddr2 Gpx3 Tjp1 Ubr5 Abo Cfl1 Mtus1 Cdk1 Rac1 Ptch1 Il10 Antxr1 Tert Actr3 Birc3 Ifitm1 Tgfa
